Pathway: Longevity regulating pathway - multiple species - Microcaecilia unicolor
KEGG pathway muo04213
Organism: Microcaecilia unicolor (Eukaryotes > Animals > Amphibians > Gymnophiona)
Genes are placed on KEGG's reference pathway by orthology. The organism may not use every step.
Class: Organismal Systems > Aging

Interactions and regulation (reference wiring, genes placed by orthology)
* INS activates INSR.
* INSR activates IRS1/IRS2/115458282 [IRS1].
* IRS1/IRS2/115458282 [IRS1] activates PIK3CA group (PIK3CA, PIK3CB, PIK3CD, PIK3R1, PIK3R3, PIK3R2, 115458021 [PIK3CA_B_D]).
* PIK3CA group activates Phosphatidylinositol-3,4,5-trisphosphate.
* Phosphatidylinositol-3,4,5-trisphosphate activates AKT3/AKT1/AKT2.
* AKT3/AKT1/AKT2 activates ADCY1 group (ADCY1, ADCY2, ADCY3, ADCY4, ADCY6, ADCY7, ADCY8, ADCY9, 115474547 [ADCY5], 115474650 [ADCY5]).
* AKT3/AKT1/AKT2 inhibits FOXO1/FOXO3 by phosphorylation.
* AKT3/AKT1/AKT2 activates MTOR/RPTOR/AKT1S1 by phosphorylation.
* AKT3/AKT1/AKT2 indirectly activates PRKAA1 group (PRKAA1, PRKAA2, PRKAB2, PRKAB1, PRKAG1, PRKAG2, PRKAG3).
* ADCY1 group activates 3',5'-Cyclic AMP.
* 3',5'-Cyclic AMP activates PRKACB/115466106 [PKA].
* PRKACB/115466106 [PKA] inhibits FOXO1/FOXO3 by phosphorylation.
* FOXO1/FOXO3 induces expression of SOD2, 115468786 [katE] group (115468786 [katE], 115468787 [katE], 115468788 [katE], 115468789 [katE]) and ATG5.
* PRKAA1 group inhibits MTOR/RPTOR/AKT1S1.
* MTOR/RPTOR/AKT1S1 activates RPS6KB2/RPS6KB1 by phosphorylation.
* IGF1 activates IGF1R.
* IGF1R activates HRAS group (HRAS, KRAS, NRAS, 115466597 [KRAS]).
* HRAS group activates PIK3CA group.
* INS/IGF1 activates IGF1R.
* IGF1R activates IRS1/115458282 [IRS1] and PIK3CA group.
* IRS1/115458282 [IRS1] activates PIK3CA group.
* AKT3/AKT1/AKT2 inhibits FOXO3 by phosphorylation.
* AKT3/AKT1/AKT2 activates MTOR/RPTOR by phosphorylation.
* FOXO3 induces expression of SOD2/115469459 [SOD1]/115469460 [SOD1] and HSPA8 group (HSPA8, HSPB6, CRYAB, 115464805 [HSPA1_6_8], 115466250 [HSPA1_6_8], 115466274 [HSPA1_6_8], 115475428 [HSPA1_6_8]).
* MTOR/RPTOR activates RPS6KB2/RPS6KB1 by phosphorylation.
* MTOR/RPTOR inhibits EIF4EBP1/EIF4EBP2.
* EIF4EBP1/EIF4EBP2 induces expression of SOD2/115469459 [SOD1]/115469460 [SOD1] and HSPA8 group.
* SIRT1 activates FOXO1/FOXO3.
* PRKAA1 group inhibits MTOR/RPTOR.
* HDAC2/HDAC1 indirectly inhibits SIRT1.
* INSR activates IRS1/115458282 [IRS1] and PIK3CB group (PIK3CA, PIK3CB, PIK3CD, 115458021 [PIK3CA_B_D]).
* IRS1/115458282 [IRS1] activates PIK3CB group.
* PIK3CB group activates Phosphatidylinositol-3,4,5-trisphosphate.
* RPS6KB2/RPS6KB1 inhibits FOXA2/115480260 [FOXA2].
* FOXA2/115480260 [FOXA2] induces expression of SOD2 and 115468786 [katE] group.
* FOXO3 induces expression of SOD2 and 115468786 [katE] group.
* SIRT1 activates FOXO3.

Genes
* 115458021: phosphatidylinositol 4,5-bisphosphate 3-kinase catalytic subunit alpha isoform-like isoform X1 [K00922; EC 2.7.1.153]
* PIK3CA (115478448): LOW QUALITY PROTEIN: phosphatidylinositol 4,5-bisphosphate 3-kinase catalytic subunit alpha isoform [K00922; EC 2.7.1.153]
* PIK3CB (115479338): phosphatidylinositol 4,5-bisphosphate 3-kinase catalytic subunit beta isoform isoform X1 [K00922; EC 2.7.1.153]
* PIK3CD (115482588): phosphatidylinositol 4,5-bisphosphate 3-kinase catalytic subunit delta isoform [K00922; EC 2.7.1.153]
* PIK3R1 (115463034): phosphoinositide-3-kinase regulatory subunit alpha/beta/delta [K02649]
* PIK3R3 (115471738): phosphoinositide-3-kinase regulatory subunit alpha/beta/delta [K02649]
* PIK3R2 (115480521): phosphoinositide-3-kinase regulatory subunit alpha/beta/delta [K02649]
* HRAS (115469027): GTPase HRas [K02833]
* 115464805: heat shock 70 kDa protein-like [K03283]
* 115466250: LOW QUALITY PROTEIN: heat shock 70 kDa protein-like [K03283]
* 115466274: heat shock 70 kDa protein 1B [K03283]
* 115475428: heat shock cognate 71 kDa protein-like [K03283]
* HSPA8 (115482041): heat shock cognate 71 kDa protein [K03283]
* CLPB (115468339): ATP-dependent Clp protease ATP-binding subunit ClpB [K03695]
* 115468786: catalase-like isoform X1 [K03781; EC 1.11.1.6]
* 115468787: catalase-like [K03781; EC 1.11.1.6]
* 115468788: catalase-like isoform X1 [K03781; EC 1.11.1.6]
* 115468789: catalase-like [K03781; EC 1.11.1.6]
* 115466106: cAMP-dependent protein kinase catalytic subunit alpha-like [K04345; EC 2.7.11.11]
* PRKACB (115471878): cAMP-dependent protein kinase catalytic subunit beta isoform X1 [K04345; EC 2.7.11.11]
* AKT3 (115465732): RAC-gamma serine/threonine-protein kinase [K04456; EC 2.7.11.1]
* AKT1 (115477264): RAC-alpha serine/threonine-protein kinase [K04456; EC 2.7.11.1]
* AKT2 (115481065): RAC-beta serine/threonine-protein kinase [K04456; EC 2.7.11.1]
* INS (115468009): insulin [K04526]
* INSR (115480111): insulin receptor [K04527; EC 2.7.10.1]
* SOD2 (115466850): LOW QUALITY PROTEIN: superoxide dismutase [Mn], mitochondrial [K04564; EC 1.15.1.1]
* 115469459: superoxide dismutase [Cu-Zn]-like [K04565; EC 1.15.1.1]
* 115469460: superoxide dismutase [Cu-Zn] B-like [K04565; EC 1.15.1.1]
* RPS6KB2 (115456512): ribosomal protein S6 kinase beta-2 [K04688; EC 2.7.11.1]
* RPS6KB1 (115482651): ribosomal protein S6 kinase beta-1 [K04688; EC 2.7.11.1]
* IGF1R (115459902): insulin-like growth factor 1 receptor [K05087; EC 2.7.10.1]
* IGF1 (115477599): insulin-like growth factor 1 [K05459]
* HDAC2 (115467347): histone deacetylase 2 [K06067; EC 3.5.1.98]
* HDAC1 (115480755): histone deacetylase 1 [K06067; EC 3.5.1.98]
* IRS2 (115469177): insulin receptor substrate 2 [K07187]
* PRKAA1 (115462958): 5'-AMP-activated protein kinase catalytic subunit alpha-1 [K07198; EC 2.7.11.31]
* PRKAA2 (115472230): LOW QUALITY PROTEIN: 5'-AMP-activated protein kinase catalytic subunit alpha-2 [K07198; EC 2.7.11.31]
* PRKAB2 (115471698): 5'-AMP-activated protein kinase, regulatory beta subunit [K07199]
* PRKAB1 (115479583): 5'-AMP-activated protein kinase, regulatory beta subunit [K07199]
* PRKAG1 (115465934): 5'-AMP-activated protein kinase, regulatory gamma subunit [K07200]
* PRKAG2 (115466753): 5'-AMP-activated protein kinase, regulatory gamma subunit [K07200]
* PRKAG3 (115474707): 5'-AMP-activated protein kinase, regulatory gamma subunit [K07200]
* FOXO1 (115468600): forkhead box protein O1 [K07201]
* MTOR (115482677): LOW QUALITY PROTEIN: serine/threonine-protein kinase mTOR [K07203; EC 2.7.11.1]
* RPTOR (115473548): regulatory associated protein of mTOR [K07204]
* 115466597: GTPase HRas-like [K07827]
* KRAS (115477562): GTPase KRas isoform X1 [K07827]
* NRAS (115481569): GTPase NRas [K07828]
* FOXA2 (115465611): forkhead box protein A2, hepatocyte nuclear factor 3-beta [K08035]
* 115480260: forkhead box protein A2, hepatocyte nuclear factor 3-beta [K08035]
* ADCY1 (115472502): adenylate cyclase type 1 [K08041; EC 4.6.1.1]
* ADCY2 (115471653): adenylate cyclase type 2 [K08042; EC 4.6.1.1]
* ADCY3 (115467032): adenylate cyclase type 3 [K08043; EC 4.6.1.1]
* ADCY4 (115458109): adenylate cyclase type 4 [K08044; EC 4.6.1.1]
* 115474547: adenylate cyclase type 5-like [K08045; EC 4.6.1.1]
* 115474650: adenylate cyclase type 5-like [K08045; EC 4.6.1.1]
* ADCY6 (115465941): adenylate cyclase type 6 [K08046; EC 4.6.1.1]
* ADCY7 (115470804): adenylate cyclase type 7 isoform X1 [K08047; EC 4.6.1.1]
* ADCY8 (115480506): adenylate cyclase type 8 [K08048; EC 4.6.1.1]
* ADCY9 (115476156): adenylate cyclase type 9 isoform X1 [K08049; EC 4.6.1.1]
* ATG5 (115467305): autophagy protein 5 isoform X1 [K08339]
* FOXO3 (115467315): LOW QUALITY PROTEIN: forkhead box protein O3 [K09408]
* HSPB6 (115476396): heat shock protein beta-6 [K09542]
* CRYAB (115481543): alpha-crystallin B chain [K09542]
* SIRT1 (115470176): NAD-dependent protein deacetylase sirtuin-1 [K11411; EC 2.3.1.286]
* 115458282: insulin receptor substrate 1 [K16172]
* IRS1 (115479023): insulin receptor substrate 1 [K16172]
* AKT1S1 (115466625): proline-rich AKT1 substrate 1 [K16184]
* EIF4EBP1 (115469371): eukaryotic translation initiation factor 4E binding protein 2 [K18644]
* EIF4EBP2 (115470387): eukaryotic translation initiation factor 4E binding protein 2 [K18644]
